Path2Models BMID000000141305: Naphthalene degradation
Organism: Laccaria bicolor (strain S238N-H82 / ATCC MYA-4686)
1 reaction and 3 genes.
The model assigns no subsystems; reactions are grouped by the KEGG pathway of their KEGG reaction, so a group may be only a fragment of its pathway. Arrows are two-way because the pipeline did not curate directions.

1. salicylate,NADH:oxygen oxidoreductase (1-hydroxylating, decarboxylating), EC 1.14.13.1
   2 H(+) + NADH(2-) + salicylate + dioxygen ⇌ CO(2) + catechol + H2O + NAD(+)  (intracellular)
   Genes: LACBIDRAFT_252315 or LACBIDRAFT_298169 or LACBIDRAFT_298461